Organism: Miscanthus sinensis
Source: MapMan bin assignment (PLAZA 5.0)

Cohesin regulator complex (13):
Misin07G278900, Misin13G075100, MisinT260300, Misin17G260800, MisinT206700, Misin07G278700, Misin16G245300, Misin06G358600, MisinT423500, Misin05G357100, Misin17G255600, Misin13G074900, Misin16G256900

Cohesin loading (6):
Misin01G279700, Misin04G013000, Misin04G013100, Misin09G095400, Misin11G032000, MisinT517800

Cohesin establishment (12):
Misin06G338400, Misin05G366200, Misin01G193600, Misin11G130300, Misin11G132300, Misin12G139300, Misin02G183100, Misin07G404500, Misin12G137600, Misin15G017500, Misin08G198200, Misin19G125700

Cohesin dissociation (9):
Misin08G295500, Misin08G076500, Misin03G086200, Misin04G082400, Misin07G505900, MisinT569600, Misin01G209100, Misin02G201500, Misin07G095400

Spindle assembly checkpoint machinery (22):
Misin02G399800, Misin15G014800, Misin10G007300, Misin05G350000, Misin06G344400, Misin09G006300, Misin04G297100, Misin02G100400, Misin02G061900, Misin07G075000, Misin19G031300, Misin03G273400, Misin01G063900, Misin18G144900, Misin01G408400, Misin01G113000, Misin18G016100, Misin08G095300, Misin18G032900, Misin12G126500, Misin14G025000, Misin11G121500

II spindle orientation (5):
Misin07G053000, Misin08G053600, Misin10G081600, Misin18G223100, Misin19G216400

MapMan bin: Cell cycle organisation > mitosis and meiosis > sister chromatid separation
Identifier: 13.3.4
Parent bin: Cell cycle organisation > mitosis and meiosis
Child terms with annotated genes: Cell cycle organisation > mitosis and meiosis > sister chromatid separation > cohesin regulator complex (13); Cell cycle organisation > mitosis and meiosis > sister chromatid separation > cohesin loading (6); Cell cycle organisation > mitosis and meiosis > sister chromatid separation > cohesin establishment (12); Cell cycle organisation > mitosis and meiosis > sister chromatid separation > cohesin dissociation (9); Cell cycle organisation > mitosis and meiosis > sister chromatid separation > spindle assembly checkpoint machinery (22); Cell cycle organisation > mitosis and meiosis > sister chromatid separation > meiosis II spindle orientation (5)
